MapMan bin: RNA processing > organelle machinery > pre-RNA splicing > plastidial RNA splicing > splicing factor (OTP70)
Species: Glycine max
Database: MapMan bin assignment (MapMan store resource 533)
Identifier: 16.6.1.1.3
Parent bin: RNA processing > organelle machinery > pre-RNA splicing > plastidial RNA splicing

Genes assigned to this bin (1):
- LOC112997711 (pentatricopeptide repeat-containing protein At4g25270, chloroplastic)
